UMP biosynthesis via salvage pathway in Posidoniimonas polymericola

Class: Pyrimidine metabolism. Proteins placed by automatic annotation (unreviewed entries).

Sub-pathway: UMP from uracil
Step 1 of 1: uracil phosphoribosyltransferase (EC 2.4.2.9). Genes: upp (Pla123a_30800, A0A5C5YKY1)
  UMP + diphosphate = 5-phospho-alpha-D-ribose 1-diphosphate + uracil [RHEA:13017]
